L-proline biosynthesis in Rubricoccus marinus

Class: Amino-acid biosynthesis. Proteins placed by automatic annotation (unreviewed entries).

Sub-pathway: L-proline from L-glutamate 5-semialdehyde
Step 1 of 1: pyrroline-5-carboxylate reductase (EC 1.5.1.2). Genes: proC (BSZ36_03165, A0A259TWJ3)
  L-proline + NAD(+) = (S)-1-pyrroline-5-carboxylate + NADH + 2 H(+) [RHEA:14105]
  L-proline + NADP(+) = (S)-1-pyrroline-5-carboxylate + NADPH + 2 H(+) [RHEA:14109]
